Reactions with no subsystem in Kluyveromyces lactis (part 12 of 17)
Subsystem of ecModel (Yeast-Species-GEMs, ec_Kluyveromyces_lactis_GEM), a genome-scale metabolic model of Kluyveromyces lactis. It holds 3409 reactions and 647 genes.

reaction | equation | compartment | EC | gene rule | PMID
r_3423: inositolphosphotransferase (PI (1-18:1, 2-16:1) MIPC-D (C26)) | mannosylinositol phosphorylceramide D (C26) [Golgi] + 1-phosphatidyl-1D-myo-inositol (1-18:1, 2-16:1) [Golgi membrane] → inositol phosphomannosylinositol phosphoceramide D (C26) [Golgi] + diglyceride (1-18:1, 2-16:1) [Golgi membrane] | several | 2.-.-.- | IPT1 | -
r_3424: inositolphosphotransferase (PI (1-16:0, 2-18:1) MIPC-D (C26)) | mannosylinositol phosphorylceramide D (C26) [Golgi] + 1-phosphatidyl-1D-myo-inositol (1-16:0, 2-18:1) [Golgi membrane] → inositol phosphomannosylinositol phosphoceramide D (C26) [Golgi] + diglyceride (1-16:0, 2-18:1) [Golgi membrane] | several | 2.-.-.- | IPT1 | -
r_3425: inositolphosphotransferase (PI (1-16:1, 2-18:1) MIPC-D (C26)) | mannosylinositol phosphorylceramide D (C26) [Golgi] + 1-phosphatidyl-1D-myo-inositol (1-16:1, 2-18:1) [Golgi membrane] → inositol phosphomannosylinositol phosphoceramide D (C26) [Golgi] + diglyceride (1-16:1, 2-18:1) [Golgi membrane] | several | 2.-.-.- | IPT1 | -
r_3427: inositolphosphotransferase (PI (1-18:1, 2-18:1) MIPC-D (C26)) | mannosylinositol phosphorylceramide D (C26) [Golgi] + 1-phosphatidyl-1D-myo-inositol (1-18:1, 2-18:1) [Golgi membrane] → inositol phosphomannosylinositol phosphoceramide D (C26) [Golgi] + diglyceride (1-18:1, 2-18:1) [Golgi membrane] | several | 2.-.-.- | IPT1 | -
r_3428: IPC synthase (PI (1-16:0, 2-16:1) ceramide-1 (C24)) | ceramide-1 (C24) [Golgi] + 1-phosphatidyl-1D-myo-inositol (1-16:0, 2-16:1) [Golgi membrane] → inositol-P-ceramide A (C24) [Golgi] + diglyceride (1-16:0, 2-16:1) [Golgi membrane] | several | 2.-.-.- | KEI1 and AUR1 | -
r_3429: IPC synthase (PI (1-16:1, 2-16:1) ceramide-1 (C24)) | ceramide-1 (C24) [Golgi] + 1-phosphatidyl-1D-myo-inositol (1-16:1, 2-16:1) [Golgi membrane] → inositol-P-ceramide A (C24) [Golgi] + diglyceride (1-16:1, 2-16:1) [Golgi membrane] | several | 2.-.-.- | KEI1 and AUR1 | -
r_3431: IPC synthase (PI (1-18:1, 2-16:1) ceramide-1 (C24)) | ceramide-1 (C24) [Golgi] + 1-phosphatidyl-1D-myo-inositol (1-18:1, 2-16:1) [Golgi membrane] → inositol-P-ceramide A (C24) [Golgi] + diglyceride (1-18:1, 2-16:1) [Golgi membrane] | several | 2.-.-.- | KEI1 and AUR1 | -
r_3432: IPC synthase (PI (1-16:0, 2-18:1) ceramide-1 (C24)) | ceramide-1 (C24) [Golgi] + 1-phosphatidyl-1D-myo-inositol (1-16:0, 2-18:1) [Golgi membrane] → inositol-P-ceramide A (C24) [Golgi] + diglyceride (1-16:0, 2-18:1) [Golgi membrane] | several | 2.-.-.- | KEI1 and AUR1 | -
r_3433: IPC synthase (PI (1-16:1, 2-18:1) ceramide-1 (C24)) | ceramide-1 (C24) [Golgi] + 1-phosphatidyl-1D-myo-inositol (1-16:1, 2-18:1) [Golgi membrane] → inositol-P-ceramide A (C24) [Golgi] + diglyceride (1-16:1, 2-18:1) [Golgi membrane] | several | 2.-.-.- | KEI1 and AUR1 | -
r_3435: IPC synthase (PI (1-18:1, 2-18:1) ceramide-1 (C24)) | ceramide-1 (C24) [Golgi] + 1-phosphatidyl-1D-myo-inositol (1-18:1, 2-18:1) [Golgi membrane] → inositol-P-ceramide A (C24) [Golgi] + diglyceride (1-18:1, 2-18:1) [Golgi membrane] | several | 2.-.-.- | KEI1 and AUR1 | -
r_3436: IPC synthase (PI (1-16:0, 2-16:1) ceramide-1 (C26)) | ceramide-1 (C26) [Golgi] + 1-phosphatidyl-1D-myo-inositol (1-16:0, 2-16:1) [Golgi membrane] → inositol-P-ceramide A (C26) [Golgi] + diglyceride (1-16:0, 2-16:1) [Golgi membrane] | several | 2.-.-.- | KEI1 and AUR1 | -
r_3437: IPC synthase (PI (1-16:1, 2-16:1) ceramide-1 (C26)) | ceramide-1 (C26) [Golgi] + 1-phosphatidyl-1D-myo-inositol (1-16:1, 2-16:1) [Golgi membrane] → inositol-P-ceramide A (C26) [Golgi] + diglyceride (1-16:1, 2-16:1) [Golgi membrane] | several | 2.-.-.- | KEI1 and AUR1 | -
r_3439: IPC synthase (PI (1-18:1, 2-16:1) ceramide-1 (C26)) | ceramide-1 (C26) [Golgi] + 1-phosphatidyl-1D-myo-inositol (1-18:1, 2-16:1) [Golgi membrane] → inositol-P-ceramide A (C26) [Golgi] + diglyceride (1-18:1, 2-16:1) [Golgi membrane] | several | 2.-.-.- | KEI1 and AUR1 | -
r_3440: IPC synthase (PI (1-16:0, 2-18:1) ceramide-1 (C26)) | ceramide-1 (C26) [Golgi] + 1-phosphatidyl-1D-myo-inositol (1-16:0, 2-18:1) [Golgi membrane] → inositol-P-ceramide A (C26) [Golgi] + diglyceride (1-16:0, 2-18:1) [Golgi membrane] | several | 2.-.-.- | KEI1 and AUR1 | -
r_3441: IPC synthase (PI (1-16:1, 2-18:1) ceramide-1 (C26)) | ceramide-1 (C26) [Golgi] + 1-phosphatidyl-1D-myo-inositol (1-16:1, 2-18:1) [Golgi membrane] → inositol-P-ceramide A (C26) [Golgi] + diglyceride (1-16:1, 2-18:1) [Golgi membrane] | several | 2.-.-.- | KEI1 and AUR1 | -
r_3443: IPC synthase (PI (1-18:1, 2-18:1) ceramide-1 (C26)) | ceramide-1 (C26) [Golgi] + 1-phosphatidyl-1D-myo-inositol (1-18:1, 2-18:1) [Golgi membrane] → inositol-P-ceramide A (C26) [Golgi] + diglyceride (1-18:1, 2-18:1) [Golgi membrane] | several | 2.-.-.- | KEI1 and AUR1 | -
r_3460: IPC synthase (PI (1-16:0, 2-16:1) ceramide-2 (C24)) | ceramide-2 (C24) [Golgi] + 1-phosphatidyl-1D-myo-inositol (1-16:0, 2-16:1) [Golgi membrane] → inositol-P-ceramide B (C24) [Golgi] + diglyceride (1-16:0, 2-16:1) [Golgi membrane] | several | 2.-.-.- | KEI1 and AUR1 | -
r_3461: IPC synthase (PI (1-16:1, 2-16:1) ceramide-2 (C24)) | ceramide-2 (C24) [Golgi] + 1-phosphatidyl-1D-myo-inositol (1-16:1, 2-16:1) [Golgi membrane] → inositol-P-ceramide B (C24) [Golgi] + diglyceride (1-16:1, 2-16:1) [Golgi membrane] | several | 2.-.-.- | KEI1 and AUR1 | -
r_3463: IPC synthase (PI (1-18:1, 2-16:1) ceramide-2 (C24)) | ceramide-2 (C24) [Golgi] + 1-phosphatidyl-1D-myo-inositol (1-18:1, 2-16:1) [Golgi membrane] → inositol-P-ceramide B (C24) [Golgi] + diglyceride (1-18:1, 2-16:1) [Golgi membrane] | several | 2.-.-.- | KEI1 and AUR1 | -
r_3464: IPC synthase (PI (1-16:0, 2-18:1) ceramide-2 (C24)) | ceramide-2 (C24) [Golgi] + 1-phosphatidyl-1D-myo-inositol (1-16:0, 2-18:1) [Golgi membrane] → inositol-P-ceramide B (C24) [Golgi] + diglyceride (1-16:0, 2-18:1) [Golgi membrane] | several | 2.-.-.- | KEI1 and AUR1 | -
r_3465: IPC synthase (PI (1-16:1, 2-18:1) ceramide-2 (C24)) | ceramide-2 (C24) [Golgi] + 1-phosphatidyl-1D-myo-inositol (1-16:1, 2-18:1) [Golgi membrane] → inositol-P-ceramide B (C24) [Golgi] + diglyceride (1-16:1, 2-18:1) [Golgi membrane] | several | 2.-.-.- | KEI1 and AUR1 | -
r_3467: IPC synthase (PI (1-18:1, 2-18:1) ceramide-2 (C24)) | ceramide-2 (C24) [Golgi] + 1-phosphatidyl-1D-myo-inositol (1-18:1, 2-18:1) [Golgi membrane] → inositol-P-ceramide B (C24) [Golgi] + diglyceride (1-18:1, 2-18:1) [Golgi membrane] | several | 2.-.-.- | KEI1 and AUR1 | -
r_3468: IPC synthase (PI (1-16:0, 2-16:1) ceramide-2 (C26)) | ceramide-2 (C26) [Golgi] + 1-phosphatidyl-1D-myo-inositol (1-16:0, 2-16:1) [Golgi membrane] → inositol-P-ceramide B (C26) [Golgi] + diglyceride (1-16:0, 2-16:1) [Golgi membrane] | several | 2.-.-.- | KEI1 and AUR1 | -
r_3469: IPC synthase (PI (1-16:1, 2-16:1) ceramide-2 (C26)) | ceramide-2 (C26) [Golgi] + 1-phosphatidyl-1D-myo-inositol (1-16:1, 2-16:1) [Golgi membrane] → inositol-P-ceramide B (C26) [Golgi] + diglyceride (1-16:1, 2-16:1) [Golgi membrane] | several | 2.-.-.- | KEI1 and AUR1 | -
r_3471: IPC synthase (PI (1-18:1, 2-16:1) ceramide-2 (C26)) | ceramide-2 (C26) [Golgi] + 1-phosphatidyl-1D-myo-inositol (1-18:1, 2-16:1) [Golgi membrane] → inositol-P-ceramide B (C26) [Golgi] + diglyceride (1-18:1, 2-16:1) [Golgi membrane] | several | 2.-.-.- | KEI1 and AUR1 | -
r_3472: IPC synthase (PI (1-16:0, 2-18:1) ceramide-2 (C26)) | ceramide-2 (C26) [Golgi] + 1-phosphatidyl-1D-myo-inositol (1-16:0, 2-18:1) [Golgi membrane] → inositol-P-ceramide B (C26) [Golgi] + diglyceride (1-16:0, 2-18:1) [Golgi membrane] | several | 2.-.-.- | KEI1 and AUR1 | -
r_3473: IPC synthase (PI (1-16:1, 2-18:1) ceramide-2 (C26)) | ceramide-2 (C26) [Golgi] + 1-phosphatidyl-1D-myo-inositol (1-16:1, 2-18:1) [Golgi membrane] → inositol-P-ceramide B (C26) [Golgi] + diglyceride (1-16:1, 2-18:1) [Golgi membrane] | several | 2.-.-.- | KEI1 and AUR1 | -
r_3475: IPC synthase (PI (1-18:1, 2-18:1) ceramide-2 (C26)) | ceramide-2 (C26) [Golgi] + 1-phosphatidyl-1D-myo-inositol (1-18:1, 2-18:1) [Golgi membrane] → inositol-P-ceramide B (C26) [Golgi] + diglyceride (1-18:1, 2-18:1) [Golgi membrane] | several | 2.-.-.- | KEI1 and AUR1 | -
r_1509: mannosylinositol phosphorylceramide B' (C24) [Golgi] SLIME rxn | mannosylinositol phosphorylceramide B' (C24) [Golgi] → 1.07241 mannosylinositol phosphorylceramide backbone [Golgi] + 0.284483 C18:0 chain [cytoplasm] + 0.368644 C24:0 chain [cytoplasm] | several | - | - | -
r_4054: mannosylinositol phosphorylceramide transport | mannosylinositol phosphorylceramide backbone [Golgi] → mannosylinositol phosphorylceramide backbone [cytoplasm] | several | - | - | -
r_1510: mannosylinositol phosphorylceramide B' (C26) [Golgi] SLIME rxn | mannosylinositol phosphorylceramide B' (C26) [Golgi] → 1.10046 mannosylinositol phosphorylceramide backbone [Golgi] + 0.284483 C18:0 chain [cytoplasm] + 0.396698 C26:0 chain [cytoplasm] | several | - | - | -
r_1511: mannosylinositol phosphorylceramide C (C24) [Golgi] SLIME rxn | mannosylinositol phosphorylceramide C (C24) [Golgi] → 1.08841 mannosylinositol phosphorylceramide backbone [Golgi] + 0.284483 C18:0 chain [cytoplasm] + 0.368644 C24:0 chain [cytoplasm] | several | - | - | -
r_1512: mannosylinositol phosphorylceramide C (C26) [Golgi] SLIME rxn | mannosylinositol phosphorylceramide C (C26) [Golgi] → 1.11646 mannosylinositol phosphorylceramide backbone [Golgi] + 0.284483 C18:0 chain [cytoplasm] + 0.396698 C26:0 chain [cytoplasm] | several | - | - | -
r_1513: mannosylinositol phosphorylceramide A (C24) [Golgi] SLIME rxn | mannosylinositol phosphorylceramide A (C24) [Golgi] → 1.05641 mannosylinositol phosphorylceramide backbone [Golgi] + 0.284483 C18:0 chain [cytoplasm] + 0.368644 C24:0 chain [cytoplasm] | several | - | - | -
r_1514: mannosylinositol phosphorylceramide A (C26) [Golgi] SLIME rxn | mannosylinositol phosphorylceramide A (C26) [Golgi] → 1.08446 mannosylinositol phosphorylceramide backbone [Golgi] + 0.284483 C18:0 chain [cytoplasm] + 0.396698 C26:0 chain [cytoplasm] | several | - | - | -
r_1515: mannosylinositol phosphorylceramide B (C24) [Golgi] SLIME rxn | mannosylinositol phosphorylceramide B (C24) [Golgi] → 1.07241 mannosylinositol phosphorylceramide backbone [Golgi] + 0.284483 C18:0 chain [cytoplasm] + 0.368644 C24:0 chain [cytoplasm] | several | - | - | -
r_1516: mannosylinositol phosphorylceramide B (C26) [Golgi] SLIME rxn | mannosylinositol phosphorylceramide B (C26) [Golgi] → 1.10046 mannosylinositol phosphorylceramide backbone [Golgi] + 0.284483 C18:0 chain [cytoplasm] + 0.396698 C26:0 chain [cytoplasm] | several | - | - | -
r_1517: mannosylinositol phosphorylceramide D (C24) [Golgi] SLIME rxn | mannosylinositol phosphorylceramide D (C24) [Golgi] → 1.1044 mannosylinositol phosphorylceramide backbone [Golgi] + 0.284483 C18:0 chain [cytoplasm] + 0.368644 C24:0 chain [cytoplasm] | several | - | - | -
r_1518: mannosylinositol phosphorylceramide D (C26) [Golgi] SLIME rxn | mannosylinositol phosphorylceramide D (C26) [Golgi] → 1.13246 mannosylinositol phosphorylceramide backbone [Golgi] + 0.284483 C18:0 chain [cytoplasm] + 0.396698 C26:0 chain [cytoplasm] | several | - | - | -
r_3963: 1-phosphatidyl-1D-myo-inositol (1-16:0, 2-16:1) [cytoplasm] SLIME rxn | 1-phosphatidyl-1D-myo-inositol (1-16:0, 2-16:1) → 0.809028 1-phosphatidyl-1D-myo-inositol backbone + 0.256429 C16:0 chain + 0.254413 C16:1 chain | cytoplasm | - | - | -
r_3964: 1-phosphatidyl-1D-myo-inositol (1-16:1, 2-16:1) [cytoplasm] SLIME rxn | 1-phosphatidyl-1D-myo-inositol (1-16:1, 2-16:1) → 0.807012 1-phosphatidyl-1D-myo-inositol backbone + 0.508826 C16:1 chain | cytoplasm | - | - | -
r_3966: 1-phosphatidyl-1D-myo-inositol (1-18:1, 2-16:1) [cytoplasm] SLIME rxn | 1-phosphatidyl-1D-myo-inositol (1-18:1, 2-16:1) → 0.835066 1-phosphatidyl-1D-myo-inositol backbone + 0.254413 C16:1 chain + 0.282467 C18:1 chain | cytoplasm | - | - | -
r_3967: 1-phosphatidyl-1D-myo-inositol (1-16:0, 2-18:1) [cytoplasm] SLIME rxn | 1-phosphatidyl-1D-myo-inositol (1-16:0, 2-18:1) → 0.837082 1-phosphatidyl-1D-myo-inositol backbone + 0.256429 C16:0 chain + 0.282467 C18:1 chain | cytoplasm | - | - | -
r_3968: 1-phosphatidyl-1D-myo-inositol (1-16:1, 2-18:1) [cytoplasm] SLIME rxn | 1-phosphatidyl-1D-myo-inositol (1-16:1, 2-18:1) → 0.835066 1-phosphatidyl-1D-myo-inositol backbone + 0.254413 C16:1 chain + 0.282467 C18:1 chain | cytoplasm | - | - | -
r_3970: 1-phosphatidyl-1D-myo-inositol (1-18:1, 2-18:1) [cytoplasm] SLIME rxn | 1-phosphatidyl-1D-myo-inositol (1-18:1, 2-18:1) → 0.86312 1-phosphatidyl-1D-myo-inositol backbone + 0.564934 C18:1 chain | cytoplasm | - | - | -
r_3971: ergosteryl palmitoleate [endoplasmic reticulum membrane] SLIME rxn | ergosteryl palmitoleate [endoplasmic reticulum membrane] → 0.633054 ergosterol ester backbone [endoplasmic reticulum membrane] + 0.254413 C16:1 chain [cytoplasm] | several | - | - | -
r_3973: ergosterol ester transport, ER membrane-cytoplasm | ergosterol ester backbone [endoplasmic reticulum membrane] → ergosterol ester backbone [cytoplasm] | several | - | - | -
r_3973_REV: ergosterol ester transport, ER membrane-cytoplasm (reversible) | ergosterol ester backbone [cytoplasm] → ergosterol ester backbone [endoplasmic reticulum membrane] | several | - | - | -
r_3972: ergosteryl oleate [endoplasmic reticulum membrane] SLIME rxn | ergosteryl oleate [endoplasmic reticulum membrane] → 0.661108 ergosterol ester backbone [endoplasmic reticulum membrane] + 0.282467 C18:1 chain [cytoplasm] | several | - | - | -
r_3975: palmitate [cytoplasm] SLIME rxn | palmitate → 0.255421 fatty acid backbone + 0.256429 C16:0 chain | cytoplasm | - | - | -
r_3988: phosphatidylcholine (1-16:0, 2-16:1) [endoplasmic reticulum membrane] SLIME rxn | phosphatidylcholine (1-16:0, 2-16:1) [endoplasmic reticulum membrane] → 0.732035 phosphatidylcholine backbone [endoplasmic reticulum membrane] + 0.256429 C16:0 chain [cytoplasm] + 0.254413 C16:1 chain [cytoplasm] | several | - | - | -
r_3996: phosphatidylcholine transport, ER membrane-cytoplasm | phosphatidylcholine backbone [endoplasmic reticulum membrane] → phosphatidylcholine backbone [cytoplasm] | several | - | - | -
r_3996_REV: phosphatidylcholine transport, ER membrane-cytoplasm (reversible) | phosphatidylcholine backbone [cytoplasm] → phosphatidylcholine backbone [endoplasmic reticulum membrane] | several | - | - | -
r_3989: phosphatidylcholine (1-16:1, 2-16:1) [endoplasmic reticulum membrane] SLIME rxn | phosphatidylcholine (1-16:1, 2-16:1) [endoplasmic reticulum membrane] → 0.730019 phosphatidylcholine backbone [endoplasmic reticulum membrane] + 0.508826 C16:1 chain [cytoplasm] | several | - | - | -
r_3990: phosphatidylcholine (1-18:0, 2-16:1) [endoplasmic reticulum membrane] SLIME rxn | phosphatidylcholine (1-18:0, 2-16:1) [endoplasmic reticulum membrane] → 0.744089 phosphatidylcholine backbone [endoplasmic reticulum membrane] + 0.254413 C16:1 chain [cytoplasm] + 0.284483 C18:0 chain [cytoplasm] | several | - | - | -
r_3991: phosphatidylcholine (1-18:1, 2-16:1) [endoplasmic reticulum membrane] SLIME rxn | phosphatidylcholine (1-18:1, 2-16:1) [endoplasmic reticulum membrane] → 0.742074 phosphatidylcholine backbone [endoplasmic reticulum membrane] + 0.254413 C16:1 chain [cytoplasm] + 0.282467 C18:1 chain [cytoplasm] | several | - | - | -
r_3992: phosphatidylcholine (1-16:0, 2-18:1) [endoplasmic reticulum membrane] SLIME rxn | phosphatidylcholine (1-16:0, 2-18:1) [endoplasmic reticulum membrane] → 0.760089 phosphatidylcholine backbone [endoplasmic reticulum membrane] + 0.256429 C16:0 chain [cytoplasm] + 0.282467 C18:1 chain [cytoplasm] | several | - | - | -
r_3993: phosphatidylcholine (1-16:1, 2-18:1) [endoplasmic reticulum membrane] SLIME rxn | phosphatidylcholine (1-16:1, 2-18:1) [endoplasmic reticulum membrane] → 0.758073 phosphatidylcholine backbone [endoplasmic reticulum membrane] + 0.254413 C16:1 chain [cytoplasm] + 0.282467 C18:1 chain [cytoplasm] | several | - | - | -
r_3994: phosphatidylcholine (1-18:0, 2-18:1) [endoplasmic reticulum membrane] SLIME rxn | phosphatidylcholine (1-18:0, 2-18:1) [endoplasmic reticulum membrane] → 0.772143 phosphatidylcholine backbone [endoplasmic reticulum membrane] + 0.284483 C18:0 chain [cytoplasm] + 0.282467 C18:1 chain [cytoplasm] | several | - | - | -
r_3995: phosphatidylcholine (1-18:1, 2-18:1) [endoplasmic reticulum membrane] SLIME rxn | phosphatidylcholine (1-18:1, 2-18:1) [endoplasmic reticulum membrane] → 0.770127 phosphatidylcholine backbone [endoplasmic reticulum membrane] + 0.564934 C18:1 chain [cytoplasm] | several | - | - | -
r_3997: phosphatidylethanolamine (1-16:0, 2-16:1) [endoplasmic reticulum membrane] SLIME rxn | phosphatidylethanolamine (1-16:0, 2-16:1) [endoplasmic reticulum membrane] → 0.689954 phosphatidylethanolamine backbone [endoplasmic reticulum membrane] + 0.256429 C16:0 chain [cytoplasm] + 0.254413 C16:1 chain [cytoplasm] | several | - | - | -
r_4005: phosphatidylethanolamine transport, ER membrane-cytoplasm | phosphatidylethanolamine backbone [endoplasmic reticulum membrane] → phosphatidylethanolamine backbone [cytoplasm] | several | - | - | -
r_4005_REV: phosphatidylethanolamine transport, ER membrane-cytoplasm (reversible) | phosphatidylethanolamine backbone [cytoplasm] → phosphatidylethanolamine backbone [endoplasmic reticulum membrane] | several | - | - | -
r_3998: phosphatidylethanolamine (1-16:1, 2-16:1) [endoplasmic reticulum membrane] SLIME rxn | phosphatidylethanolamine (1-16:1, 2-16:1) [endoplasmic reticulum membrane] → 0.687939 phosphatidylethanolamine backbone [endoplasmic reticulum membrane] + 0.508826 C16:1 chain [cytoplasm] | several | - | - | -
r_3999: phosphatidylethanolamine (1-18:0, 2-16:1) [endoplasmic reticulum membrane] SLIME rxn | phosphatidylethanolamine (1-18:0, 2-16:1) [endoplasmic reticulum membrane] → 0.718008 phosphatidylethanolamine backbone [endoplasmic reticulum membrane] + 0.254413 C16:1 chain [cytoplasm] + 0.284483 C18:0 chain [cytoplasm] | several | - | - | -
r_4000: phosphatidylethanolamine (1-18:1, 2-16:1) [endoplasmic reticulum membrane] SLIME rxn | phosphatidylethanolamine (1-18:1, 2-16:1) [endoplasmic reticulum membrane] → 0.715992 phosphatidylethanolamine backbone [endoplasmic reticulum membrane] + 0.254413 C16:1 chain [cytoplasm] + 0.282467 C18:1 chain [cytoplasm] | several | - | - | -
r_4001: phosphatidylethanolamine (1-16:0, 2-18:1) [endoplasmic reticulum membrane] SLIME rxn | phosphatidylethanolamine (1-16:0, 2-18:1) [endoplasmic reticulum membrane] → 0.718008 phosphatidylethanolamine backbone [endoplasmic reticulum membrane] + 0.256429 C16:0 chain [cytoplasm] + 0.282467 C18:1 chain [cytoplasm] | several | - | - | -
r_4002: phosphatidylethanolamine (1-16:1, 2-18:1) [endoplasmic reticulum membrane] SLIME rxn | phosphatidylethanolamine (1-16:1, 2-18:1) [endoplasmic reticulum membrane] → 0.715992 phosphatidylethanolamine backbone [endoplasmic reticulum membrane] + 0.254413 C16:1 chain [cytoplasm] + 0.282467 C18:1 chain [cytoplasm] | several | - | - | -
r_4003: phosphatidylethanolamine (1-18:0, 2-18:1) [endoplasmic reticulum membrane] SLIME rxn | phosphatidylethanolamine (1-18:0, 2-18:1) [endoplasmic reticulum membrane] → 0.746062 phosphatidylethanolamine backbone [endoplasmic reticulum membrane] + 0.284483 C18:0 chain [cytoplasm] + 0.282467 C18:1 chain [cytoplasm] | several | - | - | -
r_4004: phosphatidylethanolamine (1-18:1, 2-18:1) [endoplasmic reticulum membrane] SLIME rxn | phosphatidylethanolamine (1-18:1, 2-18:1) [endoplasmic reticulum membrane] → 0.744046 phosphatidylethanolamine backbone [endoplasmic reticulum membrane] + 0.564934 C18:1 chain [cytoplasm] | several | - | - | -
r_4006: triglyceride (1-16:0, 2-16:1, 3-16:0) [endoplasmic reticulum membrane] SLIME rxn | triglyceride (1-16:0, 2-16:1, 3-16:0) [endoplasmic reticulum membrane] → 0.80532 triglyceride backbone [endoplasmic reticulum membrane] + 0.512858 C16:0 chain [cytoplasm] + 0.254413 C16:1 chain [cytoplasm] | several | - | - | -
r_4038: triglyceride transport, ER membrane-cytoplasm | triglyceride backbone [endoplasmic reticulum membrane] → triglyceride backbone [cytoplasm] | several | - | - | -
r_4038_REV: triglyceride transport, ER membrane-cytoplasm (reversible) | triglyceride backbone [cytoplasm] → triglyceride backbone [endoplasmic reticulum membrane] | several | - | - | -
r_4007: triglyceride (1-16:0, 2-18:1, 3-16:0) [endoplasmic reticulum membrane] SLIME rxn | triglyceride (1-16:0, 2-18:1, 3-16:0) [endoplasmic reticulum membrane] → 0.833373 triglyceride backbone [endoplasmic reticulum membrane] + 0.512858 C16:0 chain [cytoplasm] + 0.282467 C18:1 chain [cytoplasm] | several | - | - | -
r_4008: triglyceride (1-16:1, 2-16:1, 3-16:0) [endoplasmic reticulum membrane] SLIME rxn | triglyceride (1-16:1, 2-16:1, 3-16:0) [endoplasmic reticulum membrane] → 0.803304 triglyceride backbone [endoplasmic reticulum membrane] + 0.256429 C16:0 chain [cytoplasm] + 0.508826 C16:1 chain [cytoplasm] | several | - | - | -
r_4009: triglyceride (1-16:1, 2-18:1, 3-16:0) [endoplasmic reticulum membrane] SLIME rxn | triglyceride (1-16:1, 2-18:1, 3-16:0) [endoplasmic reticulum membrane] → 0.831358 triglyceride backbone [endoplasmic reticulum membrane] + 0.256429 C16:0 chain [cytoplasm] + 0.254413 C16:1 chain [cytoplasm] + 0.282467 C18:1 chain [cytoplasm] | several | - | - | -
r_4010: triglyceride (1-18:0, 2-16:1, 3-16:0) [endoplasmic reticulum membrane] SLIME rxn | triglyceride (1-18:0, 2-16:1, 3-16:0) [endoplasmic reticulum membrane] → 0.833373 triglyceride backbone [endoplasmic reticulum membrane] + 0.256429 C16:0 chain [cytoplasm] + 0.254413 C16:1 chain [cytoplasm] + 0.284483 C18:0 chain [cytoplasm] | several | - | - | -
r_4011: triglyceride (1-18:0, 2-18:1, 3-16:0) [endoplasmic reticulum membrane] SLIME rxn | triglyceride (1-18:0, 2-18:1, 3-16:0) [endoplasmic reticulum membrane] → 0.861427 triglyceride backbone [endoplasmic reticulum membrane] + 0.256429 C16:0 chain [cytoplasm] + 0.284483 C18:0 chain [cytoplasm] + 0.282467 C18:1 chain [cytoplasm] | several | - | - | -
r_4012: triglyceride (1-18:1, 2-16:1, 3-16:0) [endoplasmic reticulum membrane] SLIME rxn | triglyceride (1-18:1, 2-16:1, 3-16:0) [endoplasmic reticulum membrane] → 0.831358 triglyceride backbone [endoplasmic reticulum membrane] + 0.256429 C16:0 chain [cytoplasm] + 0.254413 C16:1 chain [cytoplasm] + 0.282467 C18:1 chain [cytoplasm] | several | - | - | -
r_4013: triglyceride (1-18:1, 2-18:1, 3-16:0) [endoplasmic reticulum membrane] SLIME rxn | triglyceride (1-18:1, 2-18:1, 3-16:0) [endoplasmic reticulum membrane] → 0.859411 triglyceride backbone [endoplasmic reticulum membrane] + 0.256429 C16:0 chain [cytoplasm] + 0.564934 C18:1 chain [cytoplasm] | several | - | - | -
r_4014: triglyceride (1-16:0, 2-16:1, 3-16:1) [endoplasmic reticulum membrane] SLIME rxn | triglyceride (1-16:0, 2-16:1, 3-16:1) [endoplasmic reticulum membrane] → 0.803304 triglyceride backbone [endoplasmic reticulum membrane] + 0.256429 C16:0 chain [cytoplasm] + 0.508826 C16:1 chain [cytoplasm] | several | - | - | -
r_4015: triglyceride (1-16:0, 2-18:1, 3-16:1) [endoplasmic reticulum membrane] SLIME rxn | triglyceride (1-16:0, 2-18:1, 3-16:1) [endoplasmic reticulum membrane] → 0.831358 triglyceride backbone [endoplasmic reticulum membrane] + 0.256429 C16:0 chain [cytoplasm] + 0.254413 C16:1 chain [cytoplasm] + 0.282467 C18:1 chain [cytoplasm] | several | - | - | -
r_4016: triglyceride (1-16:1, 2-16:1, 3-16:1) [endoplasmic reticulum membrane] SLIME rxn | triglyceride (1-16:1, 2-16:1, 3-16:1) [endoplasmic reticulum membrane] → 0.801288 triglyceride backbone [endoplasmic reticulum membrane] + 0.763239 C16:1 chain [cytoplasm] | several | - | - | -
r_4017: triglyceride (1-16:1, 2-18:1, 3-16:1) [endoplasmic reticulum membrane] SLIME rxn | triglyceride (1-16:1, 2-18:1, 3-16:1) [endoplasmic reticulum membrane] → 0.829342 triglyceride backbone [endoplasmic reticulum membrane] + 0.508826 C16:1 chain [cytoplasm] + 0.282467 C18:1 chain [cytoplasm] | several | - | - | -
r_4018: triglyceride (1-18:0, 2-16:1, 3-16:1) [endoplasmic reticulum membrane] SLIME rxn | triglyceride (1-18:0, 2-16:1, 3-16:1) [endoplasmic reticulum membrane] → 0.831358 triglyceride backbone [endoplasmic reticulum membrane] + 0.508826 C16:1 chain [cytoplasm] + 0.284483 C18:0 chain [cytoplasm] | several | - | - | -
r_4019: triglyceride (1-18:0, 2-18:1, 3-16:1) [endoplasmic reticulum membrane] SLIME rxn | triglyceride (1-18:0, 2-18:1, 3-16:1) [endoplasmic reticulum membrane] → 0.859411 triglyceride backbone [endoplasmic reticulum membrane] + 0.254413 C16:1 chain [cytoplasm] + 0.284483 C18:0 chain [cytoplasm] + 0.282467 C18:1 chain [cytoplasm] | several | - | - | -
r_4020: triglyceride (1-18:1, 2-16:1, 3-16:1) [endoplasmic reticulum membrane] SLIME rxn | triglyceride (1-18:1, 2-16:1, 3-16:1) [endoplasmic reticulum membrane] → 0.829342 triglyceride backbone [endoplasmic reticulum membrane] + 0.508826 C16:1 chain [cytoplasm] + 0.282467 C18:1 chain [cytoplasm] | several | - | - | -
r_4021: triglyceride (1-18:1, 2-18:1, 3-16:1) [endoplasmic reticulum membrane] SLIME rxn | triglyceride (1-18:1, 2-18:1, 3-16:1) [endoplasmic reticulum membrane] → 0.857395 triglyceride backbone [endoplasmic reticulum membrane] + 0.254413 C16:1 chain [cytoplasm] + 0.564934 C18:1 chain [cytoplasm] | several | - | - | -
r_4022: triglyceride (1-16:0, 2-16:1, 3-18:0) [endoplasmic reticulum membrane] SLIME rxn | triglyceride (1-16:0, 2-16:1, 3-18:0) [endoplasmic reticulum membrane] → 0.833373 triglyceride backbone [endoplasmic reticulum membrane] + 0.256429 C16:0 chain [cytoplasm] + 0.254413 C16:1 chain [cytoplasm] + 0.284483 C18:0 chain [cytoplasm] | several | - | - | -
r_4023: triglyceride (1-16:0, 2-18:1, 3-18:0) [endoplasmic reticulum membrane] SLIME rxn | triglyceride (1-16:0, 2-18:1, 3-18:0) [endoplasmic reticulum membrane] → 0.861427 triglyceride backbone [endoplasmic reticulum membrane] + 0.256429 C16:0 chain [cytoplasm] + 0.284483 C18:0 chain [cytoplasm] + 0.282467 C18:1 chain [cytoplasm] | several | - | - | -
r_4024: triglyceride (1-16:1, 2-16:1, 3-18:0) [endoplasmic reticulum membrane] SLIME rxn | triglyceride (1-16:1, 2-16:1, 3-18:0) [endoplasmic reticulum membrane] → 0.831358 triglyceride backbone [endoplasmic reticulum membrane] + 0.508826 C16:1 chain [cytoplasm] + 0.284483 C18:0 chain [cytoplasm] | several | - | - | -
r_4025: triglyceride (1-16:1, 2-18:1, 3-18:0) [endoplasmic reticulum membrane] SLIME rxn | triglyceride (1-16:1, 2-18:1, 3-18:0) [endoplasmic reticulum membrane] → 0.859411 triglyceride backbone [endoplasmic reticulum membrane] + 0.254413 C16:1 chain [cytoplasm] + 0.284483 C18:0 chain [cytoplasm] + 0.282467 C18:1 chain [cytoplasm] | several | - | - | -
r_4026: triglyceride (1-18:0, 2-16:1, 3-18:0) [endoplasmic reticulum membrane] SLIME rxn | triglyceride (1-18:0, 2-16:1, 3-18:0) [endoplasmic reticulum membrane] → 0.861427 triglyceride backbone [endoplasmic reticulum membrane] + 0.254413 C16:1 chain [cytoplasm] + 0.568965 C18:0 chain [cytoplasm] | several | - | - | -
r_4027: triglyceride (1-18:0, 2-18:1, 3-18:0) [endoplasmic reticulum membrane] SLIME rxn | triglyceride (1-18:0, 2-18:1, 3-18:0) [endoplasmic reticulum membrane] → 0.889481 triglyceride backbone [endoplasmic reticulum membrane] + 0.568965 C18:0 chain [cytoplasm] + 0.282467 C18:1 chain [cytoplasm] | several | - | - | -
r_4028: triglyceride (1-18:1, 2-16:1, 3-18:0) [endoplasmic reticulum membrane] SLIME rxn | triglyceride (1-18:1, 2-16:1, 3-18:0) [endoplasmic reticulum membrane] → 0.859411 triglyceride backbone [endoplasmic reticulum membrane] + 0.254413 C16:1 chain [cytoplasm] + 0.284483 C18:0 chain [cytoplasm] + 0.282467 C18:1 chain [cytoplasm] | several | - | - | -
r_4029: triglyceride (1-18:1, 2-18:1, 3-18:0) [endoplasmic reticulum membrane] SLIME rxn | triglyceride (1-18:1, 2-18:1, 3-18:0) [endoplasmic reticulum membrane] → 0.887465 triglyceride backbone [endoplasmic reticulum membrane] + 0.284483 C18:0 chain [cytoplasm] + 0.564934 C18:1 chain [cytoplasm] | several | - | - | -
r_4030: triglyceride (1-16:0, 2-16:1, 3-18:1) [endoplasmic reticulum membrane] SLIME rxn | triglyceride (1-16:0, 2-16:1, 3-18:1) [endoplasmic reticulum membrane] → 0.831358 triglyceride backbone [endoplasmic reticulum membrane] + 0.256429 C16:0 chain [cytoplasm] + 0.254413 C16:1 chain [cytoplasm] + 0.282467 C18:1 chain [cytoplasm] | several | - | - | -
r_4031: triglyceride (1-16:0, 2-18:1, 3-18:1) [endoplasmic reticulum membrane] SLIME rxn | triglyceride (1-16:0, 2-18:1, 3-18:1) [endoplasmic reticulum membrane] → 0.859411 triglyceride backbone [endoplasmic reticulum membrane] + 0.256429 C16:0 chain [cytoplasm] + 0.564934 C18:1 chain [cytoplasm] | several | - | - | -
r_4032: triglyceride (1-16:1, 2-16:1, 3-18:1) [endoplasmic reticulum membrane] SLIME rxn | triglyceride (1-16:1, 2-16:1, 3-18:1) [endoplasmic reticulum membrane] → 0.829342 triglyceride backbone [endoplasmic reticulum membrane] + 0.508826 C16:1 chain [cytoplasm] + 0.282467 C18:1 chain [cytoplasm] | several | - | - | -
r_4033: triglyceride (1-16:1, 2-18:1, 3-18:1) [endoplasmic reticulum membrane] SLIME rxn | triglyceride (1-16:1, 2-18:1, 3-18:1) [endoplasmic reticulum membrane] → 0.857395 triglyceride backbone [endoplasmic reticulum membrane] + 0.254413 C16:1 chain [cytoplasm] + 0.564934 C18:1 chain [cytoplasm] | several | - | - | -
r_4034: triglyceride (1-18:0, 2-16:1, 3-18:1) [endoplasmic reticulum membrane] SLIME rxn | triglyceride (1-18:0, 2-16:1, 3-18:1) [endoplasmic reticulum membrane] → 0.859411 triglyceride backbone [endoplasmic reticulum membrane] + 0.254413 C16:1 chain [cytoplasm] + 0.284483 C18:0 chain [cytoplasm] + 0.282467 C18:1 chain [cytoplasm] | several | - | - | -
r_4035: triglyceride (1-18:0, 2-18:1, 3-18:1) [endoplasmic reticulum membrane] SLIME rxn | triglyceride (1-18:0, 2-18:1, 3-18:1) [endoplasmic reticulum membrane] → 0.887465 triglyceride backbone [endoplasmic reticulum membrane] + 0.284483 C18:0 chain [cytoplasm] + 0.564934 C18:1 chain [cytoplasm] | several | - | - | -
r_4036: triglyceride (1-18:1, 2-16:1, 3-18:1) [endoplasmic reticulum membrane] SLIME rxn | triglyceride (1-18:1, 2-16:1, 3-18:1) [endoplasmic reticulum membrane] → 0.857395 triglyceride backbone [endoplasmic reticulum membrane] + 0.254413 C16:1 chain [cytoplasm] + 0.564934 C18:1 chain [cytoplasm] | several | - | - | -
r_4037: triglyceride (1-18:1, 2-18:1, 3-18:1) [endoplasmic reticulum membrane] SLIME rxn | triglyceride (1-18:1, 2-18:1, 3-18:1) [endoplasmic reticulum membrane] → 0.885449 triglyceride backbone [endoplasmic reticulum membrane] + 0.8474 C18:1 chain [cytoplasm] | several | - | - | -
r_1543: (1->3)-beta-D-glucan transport | (1->3)-beta-D-glucan [cell envelope] → (1->3)-beta-D-glucan [cytoplasm] | several | - | - | -
r_1543_REV: (1->3)-beta-D-glucan transport (reversible) | (1->3)-beta-D-glucan [cytoplasm] → (1->3)-beta-D-glucan [cell envelope] | several | - | - | -
r_1562: 1D-myo-inositol 1-phosphate transport | 1D-myo-inositol 1-phosphate [endoplasmic reticulum] → 1D-myo-inositol 1-phosphate [cytoplasm] | several | - | - | -
r_1562_REV: 1D-myo-inositol 1-phosphate transport (reversible) | 1D-myo-inositol 1-phosphate [cytoplasm] → 1D-myo-inositol 1-phosphate [endoplasmic reticulum] | several | - | - | -
r_1567: 2-dehydro-3-deoxy-D-arabino-heptonate7-phohsphate transport | 7-phospho-2-dehydro-3-deoxy-D-arabino-heptonic acid [cytoplasm] → 7-phospho-2-dehydro-3-deoxy-D-arabino-heptonic acid [mitochondrion] | several | - | - | -
r_1567_REV: 2-dehydro-3-deoxy-D-arabino-heptonate7-phohsphate transport (reversible) | 7-phospho-2-dehydro-3-deoxy-D-arabino-heptonic acid [mitochondrion] → 7-phospho-2-dehydro-3-deoxy-D-arabino-heptonic acid [cytoplasm] | several | - | - | -
r_1568: 2-dehydropantoate transport | 2-dehydropantoate [cytoplasm] → 2-dehydropantoate [mitochondrion] | several | - | - | -
r_1568_REV: 2-dehydropantoate transport (reversible) | 2-dehydropantoate [mitochondrion] → 2-dehydropantoate [cytoplasm] | several | - | - | -
r_1573: 2-isopropylmalate transport | 2-isopropylmalate [cytoplasm] → 2-isopropylmalate [extracellular] | several | - | - | -
r_1573_REV: 2-isopropylmalate transport (reversible) | 2-isopropylmalate [extracellular] → 2-isopropylmalate [cytoplasm] | several | - | - | -
r_1574: 2-isopropylmalate transport | 2-isopropylmalate [cytoplasm] → 2-isopropylmalate [mitochondrion] | several | - | OAC1 | -
r_1574_REV: 2-isopropylmalate transport (reversible) | 2-isopropylmalate [mitochondrion] → 2-isopropylmalate [cytoplasm] | several | - | OAC1 | -
r_1575: 2-methyl-1-butanol transport | 2-methylbutanol [cytoplasm] → 2-methylbutanol [extracellular] | several | - | - | -
r_1575_REV: 2-methyl-1-butanol transport (reversible) | 2-methylbutanol [extracellular] → 2-methylbutanol [cytoplasm] | several | - | - | -
r_1576: 2-methyl-1-butanol transport | 2-methylbutanol [cytoplasm] → 2-methylbutanol [mitochondrion] | several | - | - | -
r_1576_REV: 2-methyl-1-butanol transport (reversible) | 2-methylbutanol [mitochondrion] → 2-methylbutanol [cytoplasm] | several | - | - | -
r_1578: 2-methylbutanal transport | 2-methylbutanal [cytoplasm] → 2-methylbutanal [extracellular] | several | - | - | -
r_1578_REV: 2-methylbutanal transport (reversible) | 2-methylbutanal [extracellular] → 2-methylbutanal [cytoplasm] | several | - | - | -
r_1579: 2-methylbutanal transport | 2-methylbutanal [cytoplasm] → 2-methylbutanal [mitochondrion] | several | - | - | -
r_1579_REV: 2-methylbutanal transport (reversible) | 2-methylbutanal [mitochondrion] → 2-methylbutanal [cytoplasm] | several | - | - | -
r_1582: 2-methylpropanal transport | isobutyraldehyde [cytoplasm] → isobutyraldehyde [extracellular] | several | - | - | -
r_1582_REV: 2-methylpropanal transport (reversible) | isobutyraldehyde [extracellular] → isobutyraldehyde [cytoplasm] | several | - | - | -
r_1583: 2-methylpropanal transport | isobutyraldehyde [cytoplasm] → isobutyraldehyde [mitochondrion] | several | - | - | -
r_1583_REV: 2-methylpropanal transport (reversible) | isobutyraldehyde [mitochondrion] → isobutyraldehyde [cytoplasm] | several | - | - | -
r_1590: 2-phenylethanol transport | 2-phenylethanol [extracellular] → 2-phenylethanol [cytoplasm] | several | - | - | -
r_1590_REV: 2-phenylethanol transport (reversible) | 2-phenylethanol [cytoplasm] → 2-phenylethanol [extracellular] | several | - | - | -
r_1591_REV: 2-phenylethanol transport (reversible) | 2-phenylethanol [cytoplasm] → 2-phenylethanol [mitochondrion] | several | - | - | -
r_1591: 2-phenylethanol transport | 2-phenylethanol [mitochondrion] → 2-phenylethanol [cytoplasm] | several | - | - | -
r_1595: 3-carboxy-4-methyl-2-oxopentanoate transport | (2S)-2-isopropyl-3-oxosuccinate [cytoplasm] → (2S)-2-isopropyl-3-oxosuccinate [mitochondrion] | several | - | - | -
r_1595_REV: 3-carboxy-4-methyl-2-oxopentanoate transport (reversible) | (2S)-2-isopropyl-3-oxosuccinate [mitochondrion] → (2S)-2-isopropyl-3-oxosuccinate [cytoplasm] | several | - | - | -
r_1596: 3-methyl-2-oxopentanoate transport | (S)-3-methyl-2-oxopentanoate [cytoplasm] → (S)-3-methyl-2-oxopentanoate [mitochondrion] | several | - | - | -
r_1596_REV: 3-methyl-2-oxopentanoate transport (reversible) | (S)-3-methyl-2-oxopentanoate [mitochondrion] → (S)-3-methyl-2-oxopentanoate [cytoplasm] | several | - | - | -
r_1597_REV: 3-methyl-oxopentanoate trasport (reversible) | (S)-3-methyl-2-oxopentanoate [cytoplasm] → (S)-3-methyl-2-oxopentanoate [extracellular] | several | - | - | -
r_1597: 3-methyl-oxopentanoate trasport | (S)-3-methyl-2-oxopentanoate [extracellular] → (S)-3-methyl-2-oxopentanoate [cytoplasm] | several | - | - | -
r_1599: 3-methylbutanal transport | 3-methylbutanal [cytoplasm] → 3-methylbutanal [extracellular] | several | - | - | -
r_1599_REV: 3-methylbutanal transport (reversible) | 3-methylbutanal [extracellular] → 3-methylbutanal [cytoplasm] | several | - | - | -
r_1600: 3-methylbutanal transport | 3-methylbutanal [cytoplasm] → 3-methylbutanal [mitochondrion] | several | - | - | -
r_1600_REV: 3-methylbutanal transport (reversible) | 3-methylbutanal [mitochondrion] → 3-methylbutanal [cytoplasm] | several | - | - | -
r_1601: 3-octaprenyl-4-hydroxybenzoate transport | 3-hexaprenyl-4-hydroxybenzoic acid [cytoplasm] → 3-hexaprenyl-4-hydroxybenzoic acid [mitochondrion] | several | - | - | -
r_1601_REV: 3-octaprenyl-4-hydroxybenzoate transport (reversible) | 3-hexaprenyl-4-hydroxybenzoic acid [mitochondrion] → 3-hexaprenyl-4-hydroxybenzoic acid [cytoplasm] | several | - | - | -
arm_r_0043: 3-hexaprenyl-4,5-dihydroxybenzoate hydroxylase (arm) | 3-hexaprenyl-4-hydroxybenzoic acid + 0.5 oxygen → pmet_r_0043 | cytoplasm | - | YAH1 or ARH1 | -
r_1609: 4-hydroxy-2-oxoglutarate transport | 4-hydroxy-2-oxoglutarate [cytoplasm] → 4-hydroxy-2-oxoglutarate [mitochondrion] | several | - | - | -
r_1609_REV: 4-hydroxy-2-oxoglutarate transport (reversible) | 4-hydroxy-2-oxoglutarate [mitochondrion] → 4-hydroxy-2-oxoglutarate [cytoplasm] | several | - | - | -
r_1610: 4-hydroxy-2-oxoglutarate transport | 4-hydroxy-2-oxoglutarate [cytoplasm] → 4-hydroxy-2-oxoglutarate [peroxisome] | several | - | - | -
r_1610_REV: 4-hydroxy-2-oxoglutarate transport (reversible) | 4-hydroxy-2-oxoglutarate [peroxisome] → 4-hydroxy-2-oxoglutarate [cytoplasm] | several | - | - | -
r_1615: 5'-nucleotidase (dCMP) | dCMP + H2O → deoxycytidine + phosphate | cytoplasm | - | - | -
r_1617: 5'-nucleotidase (dTMP) | dTMP + H2O → phosphate + thymidine | cytoplasm | - | - | -
r_2074: thymidine kinase (ATP:thymidine) | ATP + thymidine → ADP + dTMP + H+ | cytoplasm | - | - | -